Pentose and glucuronate interconversions in Bifidobacterium longum ERR2221351
Subsystem of AGORA2 Bifidobacterium longum ERR2221351, a genome-scale metabolic model of Bifidobacterium longum ERR2221351, version 2.01. It holds 4 reactions and 5 genes.

1. L-arabinitol:NADP oxidoreductase (ABTOXy), EC 1.1.1.21
   L-arabinitol + Nicotinamide adenine dinucleotide phosphate <=> L-arabinose + proton + Nicotinamide adenine dinucleotide phosphate - reduced  (cytosol)
   Genes: ERR2221351.contigs.RAST.CDS.1146 or ERR2221351.contigs.RAST.CDS.1876

2. L-arabinose isomerase (ARAI), EC 5.3.1.4
   L-arabinose <=> L-Ribulose  (cytosol)
   Genes: ERR2221351.contigs.RAST.CDS.958

3. L-ribulose-phosphate 4-epimerase (RBP4E), EC 5.1.3.4
   L-Ribulose 5-phosphate <=> D-xylulose 5-phosphate(2-)  (cytosol)
   Genes: ERR2221351.contigs.RAST.CDS.957

4. xylose isomerase (XYLI1), EC 5.3.1.5
   aldehydo-D-xylose <=> D-xylulose  (cytosol)
   Genes: ERR2221351.contigs.RAST.CDS.1870

Genes: ERR2221351.contigs.RAST.CDS.1146, ERR2221351.contigs.RAST.CDS.1876, ERR2221351.contigs.RAST.CDS.958, ERR2221351.contigs.RAST.CDS.957, ERR2221351.contigs.RAST.CDS.1870